MapMan bin: Chromatin organisation > post-translational histone modification > histone lysine methylation > COMPASS histone trimethylation complex > component RBL
Species: Solanum tuberosum
Database: MapMan bin assignment (PLAZA 5.0)
Identifier: 12.3.3.1.2
Parent bin: Chromatin organisation > post-translational histone modification > histone lysine methylation > COMPASS histone trimethylation complex

Genes assigned to this bin (1):
- LOC102602044 (protein RBL)
